Organism: Daucus carota
Source: MapMan bin assignment (PLAZA 5.0)

Genes assigned to this bin (5):
DCAR_006658, DCAR_030790, DCAR_029164, DCAR_024488, DCAR_026598

MapMan bin: Lipid metabolism > lipid degradation > sphingolipid degradation > glucosylceramidase (GCD)
Identifier: 5.7.5.1
Parent bin: Lipid metabolism > lipid degradation > sphingolipid degradation
